Purine biosynthesis in Chitinibacter bivalviorum 2T18

Genome GCF_013403565.1 (Betaproteobacteria); 17 of 20 orthologous groups present.

- PurF, Glutamine phosphoribosylpyrophosphate amidotransferase (COG0034; EC 2.4.2.14): HQ393_RS05270 (WP_179357792.1, 511 aa)
- PurD, Phosphoribosylamine-glycine ligase (COG0151; EC 6.3.4.13): HQ393_RS11170 (WP_179355251.1, 424 aa)
- PurN, Folate-dependent phosphoribosylglycinamide formyltransferase (COG0299; EC 2.1.2.2): HQ393_RS01500 (WP_179357107.1, 211 aa)
- PurT, Formate-dependent phosphoribosylglycinamide formyltransferase (COG0027; EC 2.1.2.-): HQ393_RS00995 (WP_179357015.1, 402 aa)
- PurU, Formyltetrahydrofolate hydrolase (COG0788; EC 3.5.1.10): HQ393_RS02655 (WP_179357321.1, 284 aa)
- PurL1, Phosphoribosylformylglycinamidine (FGAM) synthase, synthetase domain (COG0046; EC 6.3.5.3): HQ393_RS00945 (WP_179357005.1, 1320 aa)
- PurL2, Phosphoribosylformylglycinamidine (FGAM) synthase, glutamine amidotransferase domain (COG0047; EC 6.3.5.3): HQ393_RS00945 (WP_179357005.1, 1320 aa)
- PurM, Phosphoribosylaminoimidazole (AIR) synthetase (COG0150; EC 6.3.3.1): HQ393_RS01495 (WP_246307990.1, 340 aa)
- PurK, Phosphoribosylaminoimidazole carboxylase (NCAIR synthetase) (COG0026; EC 6.3.4.18): HQ393_RS15140 (WP_179356122.1, 382 aa)
- PurE, Phosphoribosylcarboxyaminoimidazole (NCAIR) mutase (COG0041; EC 5.4.99.18): HQ393_RS15145 (WP_179356124.1, 162 aa)
- PurC, Phosphoribosylaminoimidazole-succinocarboxamide (SAICAR) synthase (COG0152; EC 6.3.2.6): HQ393_RS15125 (WP_179356116.1, 292 aa)
- PurB, Adenylosuccinate lyase (COG0015; EC 4.3.2.2): HQ393_RS00735 (WP_179356967.1, 456 aa)
- PurH, Phosphoribosylaminoimidazolecarboxamide formyltransferase (AICAR transformylase) (COG0138; EC 2.1.2.3): HQ393_RS11160 (WP_179355249.1, 520 aa)
- PurA, Adenylosuccinate synthase (COG0104; EC 6.3.4.4): HQ393_RS06350 (WP_179357992.1, 431 aa)
- GuaB, IMP dehydrogenase/GMP reductase (COG0516; EC 1.1.1.205): HQ393_RS07480 (WP_179358188.1, 488 aa)
- GuaA1, GMP synthase, glutamine amidotransferase domain (COG0518; EC 6.3.5.2): HQ393_RS08260 (WP_179358316.1, 524 aa)
- GuaA2, GMP synthase, PP-ATPase domain/subunit (COG0519; EC 6.3.5.2): HQ393_RS08260 (WP_179358316.1, 524 aa)
Not found in this genome: PurS (COG1828), PurP (COG1759), PurO (COG3363)
